Redox homeostasis
Spirodela polyrhiza, MapMan bin assignment (PLAZA 5.0)

Identifier: 10
Child terms with annotated genes: Redox homeostasis > controlled reactive oxygen generation (7); Redox homeostasis > enzymatic reactive oxygen scavenging (17); Redox homeostasis > glutathione-based redox regulation (27); Redox homeostasis > thiol-based redox regulation (36); Redox homeostasis > ascorbate-based redox regulation (42); Redox homeostasis > tocopherol biosynthesis (10)

Redox homeostasis > controlled reactive oxygen generation (7):
- Spipo6G0068400
- Spipo26G0007900
- Spipo4G0030000
- Spipo4G0068100
- Spipo0G0118600
- Spipo0G0033500
- Spipo6G0046300

Redox homeostasis > enzymatic reactive oxygen scavenging (17):
- Spipo6G0008900
- Spipo3G0003000
- Spipo17G0006200
- Spipo16G0036900
- Spipo16G0036800
- Spipo9G0053200
- Spipo4G0057200
- Spipo5G0010700
- Spipo0G0143700
- Spipo17G0006300
- Spipo11G0046100
- Spipo22G0010500
- Spipo24G0015500
- Spipo6G0004300
- Spipo11G0030600
- Spipo17G0032400
- Spipo17G0006100

Redox homeostasis > glutathione-based redox regulation (27):
- Spipo4G0098200
- Spipo7G0018300
- Spipo16G0027000
- Spipo3G0022400
- Spipo28G0025100
- Spipo1G0072300
- Spipo1G0032600
- Spipo3G0022500
- Spipo6G0035900
- Spipo2G0060600
- Spipo7G0054400
- Spipo1G0051700
- Spipo1G0032000
- Spipo6G0068300
- Spipo6G0000900
- Spipo3G0022600
- Spipo9G0040100
- Spipo3G0070000
- Spipo10G0001600
- Spipo9G0040200
- Spipo1G0072400
- Spipo3G0015300
- Spipo1G0072600
- Spipo2G0060500
- Spipo3G0015200
- Spipo15G0023000
- Spipo1G0072500

Redox homeostasis > thiol-based redox regulation (36):
- Spipo0G0010100
- Spipo0G0031100
- Spipo10G0017100
- Spipo10G0045300
- Spipo12G0040300
- Spipo14G0011200
- Spipo14G0017900
- Spipo19G0027000
- Spipo1G0025800
- Spipo1G0040100
- Spipo1G0044300
- Spipo1G0071400
- Spipo20G0009000
- Spipo20G0036800
- Spipo22G0002100
- Spipo22G0023800
- Spipo27G0014500
- Spipo3G0007400
- Spipo3G0013400
- Spipo3G0048000
- Spipo3G0073100
- Spipo3G0073200
- Spipo4G0005800
- Spipo4G0024800
- Spipo4G0036600
- Spipo4G0111800
- Spipo5G0025800
- Spipo5G0045500
- Spipo6G0004500
- Spipo6G0040100
- Spipo7G0056900
- Spipo8G0070400
- Spipo9G0002200
- Spipo9G0009500
- Spipo9G0036000
- Spipo9G0067000

Redox homeostasis > ascorbate-based redox regulation (42):
- Spipo21G0000700
- Spipo23G0031500
- Spipo1G0035200
- Spipo0G0082500
- Spipo0G0129600
- Spipo9G0046100
- Spipo19G0020600
- Spipo9G0026000
- Spipo9G0026100
- Spipo9G0044500
- Spipo23G0012100
- Spipo11G0041800
- Spipo22G0043400
- Spipo4G0093700
- Spipo1G0033900
- Spipo26G0001700
- Spipo0G0091000
- Spipo3G0108300
- Spipo17G0008700
- Spipo2G0074300
- Spipo0G0122600
- Spipo3G0055700
- Spipo20G0010700
- Spipo8G0066600
- Spipo9G0000900
- Spipo9G0028300
- Spipo4G0007500
- Spipo9G0026200
- Spipo18G0027700
- Spipo3G0089800
- Spipo6G0074300
- Spipo17G0041700
- Spipo20G0010800
- Spipo14G0034800
- Spipo2G0113500
- Spipo9G0026300
- Spipo15G0036500
- Spipo23G0026500
- Spipo16G0049300
- Spipo11G0007500
- Spipo9G0025800
- Spipo0G0170000

Redox homeostasis > tocopherol biosynthesis (10):
- Spipo18G0007700
- Spipo19G0001900
- Spipo22G0030700
- Spipo22G0030900
- Spipo31G0002300
- Spipo5G0075900
- Spipo13G0051500
- Spipo12G0056100
- Spipo2G0019300
- Spipo24G0023300
